Acetyl-CoA biosynthesis in Pseudomonas cerasi

Class: Metabolic intermediate biosynthesis. Proteins placed by automatic annotation (unreviewed entries).

Sub-pathway: acetyl-CoA from acetate
Step 2 of 2: phosphate acetyltransferase (EC 2.3.1.8). Genes: pta (PL963_00999, A0A193SKM3)
  acetyl-CoA + phosphate = acetyl phosphate + CoA [RHEA:19521]
